EMBL GEMs Mastigocoleus testarum BC008: Central Metabolism
Organism: Mastigocoleus testarum BC008
3 reactions and 5 genes.
The model file names no subsystems; reactions are grouped by the subsystem or pathway that their identifiers have in BiGG, VMH, KEGG or MetaCyc, so a group may be only a fragment of its pathway.

1. Gamma-hydroxybutyrate dehydrogenase (NADPH), EC 1.1.1.-, 1.1.1.
   H+ + NADPH + Succinic semialdehyde <=> Gamma-hydroxybutyrate + NADP+  (cytosol)
   Genes: WP_027842201.1

2. Inositol 2-dehydrogenase, EC 1.1.1.18
   Myo-Inositol + NAD+ => H+ + NADH + 2-Inosose  (cytosol)
   Genes: WP_027840899.1 or WP_027844474.1

3. Ribulose-bisphosphate carboxylase, EC 4.1.1.39
   CO2 + H2O + D-Ribulose 1,5-bisphosphate => 2 3-Phospho-D-glycerate + 2 H+  (cytosol)
   Genes: WP_027841978.1 and WP_027841980.1

Genes: WP_027842201.1, WP_027840899.1, WP_027844474.1, WP_027841978.1, WP_027841980.1